Aromatic amino acid biosynthesis in Prevotella melaninogenica ATCC 25845

Genome GCF_000144405.1 (Bacteroidota); 12 of 23 orthologous groups present.

- AroGA, 3-deoxy-D-arabino-heptulosonate 7-phosphate (DAHP) synthase (COG2876; EC 2.5.1.54): HMPREF0659_RS02610 (WP_013264822.1, 354 aa)
- AroB, 3-dehydroquinate synthetase (COG0337; EC 4.2.3.4): HMPREF0659_RS10830 (WP_013265151.1, 348 aa)
- AroQ, 3-dehydroquinate dehydratase (COG0757; EC 4.2.1.10): HMPREF0659_RS06725 (WP_013264955.1, 139 aa)
- AroE, Shikimate 5-dehydrogenase (COG0169; EC 1.1.1.25): HMPREF0659_RS08640 (WP_013265470.1, 250 aa)
- AroK, Shikimate kinase (COG0703; EC 2.7.1.71): HMPREF0659_RS00685 (WP_036921970.1, 191 aa)
- AroA, 5-enolpyruvylshikimate-3-phosphate synthase (COG0128; EC 2.5.1.19): HMPREF0659_RS02315 (WP_013264309.1, 417 aa)
- AroC, Chorismate synthase (COG0082; EC 4.2.3.5): HMPREF0659_RS02645 (WP_013264036.1, 362 aa)
- PheA, Chorismate mutase (COG1605; EC 5.4.99.5): HMPREF0659_RS02610 (WP_013264822.1, 354 aa)
- TrpE, Anthranilate/para-aminobenzoate synthases component I (COG0147): HMPREF0659_RS00100 (WP_013264553.1, 329 aa)
- PabA, Anthranilate/para-aminobenzoate synthase component II (glutamine amidotransferase) (COG0512): HMPREF0659_RS04630 (WP_013263829.1, 189 aa)
- TrpF, Phosphoribosylanthranilate isomerase (COG0135; EC 5.3.1.24): HMPREF0659_RS04625 (WP_013264760.1, 221 aa)
- TrpB2, Predicted alternative tryptophan synthase beta-subunit (paralog of TrpB) (COG1350; EC 4.2.1.20): HMPREF0659_RS09595 (WP_013265513.1, 453 aa)
Not found in this genome: AroG1 (COG0722), AroG2 (COG3200), AroD (COG0710), AroK2 (COG1685), AroH (COG4401), PheA2 (COG0077), TyrA (COG0287), TrpD (COG0547), TrpC (COG0134), TrpA (COG0159), TrpB (COG0133)
